Mismatch repair - Desulfovibrio ferrophilus
KEGG pathway dfl03430
Organism: Desulfovibrio ferrophilus (Prokaryotes > Bacteria > Thermodesulfobacteriota > Desulfovibrio)
Projected from a reference pathway through KEGG orthologs, so not all of it need apply to this organism.
Class: Genetic Information Processing > Replication and repair

DNA mismatch repair (MMR) is a highly conserved biological pathway that plays a key role in maintaining genomic stability. MMR corrects DNA mismatches generated during DNA replication, thereby preventing mutations from becoming permanent in dividing cells. MMR also suppresses homologous recombination and was recently shown to play a role in DNA damage signaling. Defects in MMR are associated with genome-wide instability, predisposition to certain types of cancer including HNPCC, resistance to certain chemotherapeutic agents, and abnormalities in meiosis and sterility in mammalian systems. The Escherichia coli MMR pathway has been extensively studied and is well characterized. In E. coli, the mismatch-activated MutS-MutL-ATP complex licenses MutH to incise the nearest unmethylated GATC sequence. UvrD and an exonuclease generate a gap. This gap is filled by pol III and DNA ligase. The GATC sites are then methylated by Dam. Several human MMR proteins have been identified based on their homology to E. coli MMR proteins. These include human homologs of MutS and MutL. Although E. coli MutS and MutL proteins are homodimers, human MutS and MutL homologs are heterodimers. The role of hemimethylated dGATC sites as a signal for strand discrimination is not conserved from E. coli to human. Human MMR is presumed to be nick-directed in vivo, and is thought to discriminate daughter and template strands using a strand-specific nick.

## Genes
- DFE_0952: DNA mismatch repair protein mutS [K03555]
- mutS (DFE_1059): endonuclease MutS2 [K07456]
- mutL (DFE_1230): DNA mismatch repair protein MutL [K03572]
- DFE_3264: DNA/RNA helicase, superfamily I [K03657; EC 5.6.2.4]
- xseA (DFE_0547): exodeoxyribonuclease 7 large subunit [K03601; EC 3.1.11.6]
- DFE_0549: exodeoxyribonuclease VII small subunit [K03602; EC 3.1.11.6]
- DFE_0423: single-stranded-DNA-specific exonuclease RecJ [K07462; EC 3.1.-.-]
- DFE_1371: single-strand binding protein [K03111]
- DFE_A0032: single-stranded DNA-binding protein [K03111]
- DFE_2185: subunit alpha [K02337; EC 2.7.7.7]
- DFE_2714: DNA polymerase III subunit beta [K02338; EC 2.7.7.7]
- DFE_1168: DNA polymerase III subunits gamma and tau [K02343; EC 2.7.7.7]
- DFE_2231: DNA polymerase III delta [K02340; EC 2.7.7.7]
- DFE_2997: putative DNA polymerase III, delta prime subunit [K02341; EC 2.7.7.7]
- DFE_2988: exonuclease, DNA polymerase III, epsilon subunit family [K02342; EC 2.7.7.7]
- ligA (DFE_0790): DNA ligase [K01972; EC 6.5.1.2]
